# LPAR2
Organism: Homo sapiens
Evidence: text mining, prediction, high-throughput screens or automatic expansion of pathway diagrams; not curated as such by hand
Identifier: Q9HBW0
Protein name: Lysophosphatidic acid receptor 2

Text-mined or predicted regulation:
1. Transcription factors without a cited paper, each regulates transcription of LPAR2: CTCF, RAD21 [ENCODE-distal]; E2F1 [RegNetwork, TRED, DoRothEA confidence D]; E2F4, EGR1 [PAZAR, DoRothEA confidence D]